Methylglyoxal Metabolism in Hyphomicrobium zavarzinii ATCC 27496 ZV 622
Subsystem of EMBL GEMs Hyphomicrobium zavarzinii ATCC 27496 ZV 622, a genome-scale metabolic model of Hyphomicrobium zavarzinii ATCC 27496 ZV 622. It holds 4 reactions and 4 genes.
The model file names no subsystems; reactions are grouped by the subsystem or pathway that their identifiers have in BiGG, VMH, KEGG or MetaCyc, so a group may be only a fragment of its pathway.

- Dihydroxyacetone phosphate => Methylglyoxal + Phosphate in the cytosol. Methylglyoxal synthase (EC 4.2.3.3), encoded by WP_083929190.1 (can also be spontaneous).
- H+ + Methylglyoxal + NADPH => L-Lactaldehyde + NADP+ in the cytosol. L-Lactaldehyde:NADP+ 1-oxidoreductase (EC 1.2.1.49), no gene assigned.
- Reduced glutathione + Methylglyoxal => (R)-S-Lactoylglutathione in the cytosol. Lactoylglutathione lyase (EC 4.4.1.5), encoded by WP_020086288.1 or WP_026867982.1.
- H2O + (R)-S-Lactoylglutathione => Reduced glutathione + H+ + D-Lactate in the cytosol. Hydroxyacylglutathione hydrolase (EC 3.1.2.6), encoded by WP_020085441.1.